Organism: Sus scrofa
Source: Rat Genome Database Pathway Ontology annotations
Evidence codes: ISO sequence orthology

Genes annotated directly: ISO from SMPDB (20):
ALDH4A1, ARG1, ASL, ASS1, CKB, CPS1, DAO, EPRS1, GAMT, GATM, GLUD1, GOT1, NOS1, OAT, OTC, P4HA3, PRODH, PYCR2, RARS2, SLC25A15

Pathway: arginine and proline metabolic pathway
Those metabolic reactions involved in the synthesis, utilization and/or degradation of arginine - an essential amino acid - and proline - an amino acid that can play important roles in protein secondary structure.
Identifier: PW:0000050
Parent terms: is a amino acid metabolic pathway (KEGG)
